L-tryptophan biosynthesis in Limnohabitans planktonicus II-D5

Class: Amino-acid biosynthesis. Proteins placed by automatic annotation (unreviewed entries).

Sub-pathway: L-tryptophan from chorismate
Step 1 of 5: anthranilate synthase (EC 4.1.3.27). Genes: trpE (H663_018430, A0A2T7U9A4)
  chorismate + L-glutamine = anthranilate + pyruvate + L-glutamate + H(+) [RHEA:21732]
Step 2 of 5: anthranilate phosphoribosyltransferase (EC 2.4.2.18). Genes: trpD (H663_018450, A0A2T7U967)
  N-(5-phospho-beta-D-ribosyl)anthranilate + diphosphate = 5-phospho-alpha-D-ribose 1-diphosphate + anthranilate [RHEA:11768]
Step 3 of 5: phosphoribosylanthranilate isomerase (EC 5.3.1.24). Genes: trpF (H663_016095, A0A2T7UAD3)
  N-(5-phospho-beta-D-ribosyl)anthranilate = 1-(2-carboxyphenylamino)-1-deoxy-D-ribulose 5-phosphate [RHEA:21540]
Step 4 of 5: indole-3-glycerol-phosphate synthase (EC 4.1.1.48). Genes: trpC (H663_018455, A0A2T7U977)
  1-(2-carboxyphenylamino)-1-deoxy-D-ribulose 5-phosphate + H(+) = (1S,2R)-1-C-(indol-3-yl)glycerol 3-phosphate + CO2 + H2O [RHEA:23476]
Step 5 of 5: tryptophan synthase (EC 4.2.1.20). Genes: trpA (H663_016105, A0A2T7UA98), trpB (H663_016100, A0A2T7UAE7)
  (1S,2R)-1-C-(indol-3-yl)glycerol 3-phosphate + L-serine = D-glyceraldehyde 3-phosphate + L-tryptophan + H2O [RHEA:10532]
